Histidine metabolism in Tuberibacillus calidus DSM 17572
Subsystem of EMBL GEMs Tuberibacillus calidus DSM 17572, a genome-scale metabolic model of Tuberibacillus calidus DSM 17572. It holds 11 reactions and 12 genes.
The model file names no subsystems; reactions are grouped by the subsystem or pathway that their identifiers have in BiGG, VMH, KEGG or MetaCyc, so a group may be only a fragment of its pathway.

reaction | equation | compartment | EC | gene rule | PMID
PRMICI: 1-(5-phosphoribosyl)-5-[(5-phosphoribosylamino)methylideneamino)imidazole-4-carboxamide isomerase | 1-(5-Phosphoribosyl)-5-[(5-phosphoribosylamino)methylideneamino]imidazole-4-carboxamide ⇌ 5-[(5-phospho-1-deoxyribulos-1-ylamino)methylideneamino]-1-(5-phosphoribosyl)imidazole-4-carboxamide | cytosol | 5.3.1.16 | WP_027723881.1 | -
IG3PS: Imidazole-glycerol-3-phosphate synthase | L-Glutamine + 5-[(5-phospho-1-deoxyribulos-1-ylamino)methylideneamino]-1-(5-phosphoribosyl)imidazole-4-carboxamide → 5-Amino-1-(5-Phospho-D-ribosyl)imidazole-4-carboxamide + D-erythro-1-(Imidazol-4-yl)glycerol 3-phosphate + L-Glutamate + H+ | cytosol | 4.1.3.- | WP_027723882.1 or (WP_027723880.1 and WP_027723882.1) | -
IGPDH: Imidazoleglycerol-phosphate dehydratase | D-erythro-1-(Imidazol-4-yl)glycerol 3-phosphate → H2O + 3-(Imidazol-4-yl)-2-oxopropyl phosphate | cytosol | 4.2.1.19 | WP_027723879.1 | -
HSTPT: Histidinol-phosphate transaminase | L-Glutamate + 3-(Imidazol-4-yl)-2-oxopropyl phosphate → 2-Oxoglutarate + L-Histidinol phosphate | cytosol | 2.6.1.9 | WP_027723878.1 | -
HISTP: Histidinol-phosphatase | H2O + L-Histidinol phosphate → L-Histidinol + Phosphate | cytosol | 3.1.3.15 | WP_027725160.1 | -
HISTD: Histidinol dehydrogenase | H2O + L-Histidinol + 2 NAD+ → 3 H+ + L-Histidine + 2 NADH | cytosol | 1.1.1.23 | WP_027723877.1 | -
HISDr: Histidase r | L-Histidine → Ammonium + Urocanate | cytosol | 4.3.1.3 | WP_027725386.1 | -
URCN: Urocanase | H2O + Urocanate → 4-Imidazolone-5-propanoate | cytosol | 4.2.1.49 | WP_027725385.1 | -
PRPPS: Phosphoribosylpyrophosphate synthetase | ATP + Alpha-D-Ribose 5-phosphate ⇌ AMP + H+ + 5-Phospho-alpha-D-ribose 1-diphosphate | cytosol | 2.7.6.1 | WP_027725229.1 | -
ATPPRT: ATP phosphoribosyltransferase | ATP + 5-Phospho-alpha-D-ribose 1-diphosphate → Diphosphate + 1-(5-Phosphoribosyl)-ATP | cytosol | 2.4.2.17 | WP_027723876.1 | -
PRATPP: Phosphoribosyl-ATP pyrophosphatase | H2O + 1-(5-Phosphoribosyl)-ATP → H+ + Diphosphate + 1-(5-Phosphoribosyl)-AMP | cytosol | 3.6.1.31 | WP_027723883.1 | -